Organism: Sutcliffiella cohnii. Proteins placed by automatic annotation (unreviewed entries).

Sub-pathway: 1-deoxy-D-xylulose 5-phosphate from D-glyceraldehyde 3-phosphate and pyruvate
Step 1 of 1: 1-deoxy-D-xylulose-5-phosphate synthase (EC 2.2.1.7). Genes: dxs (BC6307_14635, A0A223KSG3)
  D-glyceraldehyde 3-phosphate + pyruvate + H(+) = 1-deoxy-D-xylulose 5-phosphate + CO2 [RHEA:12605]

Pathway: 1-deoxy-D-xylulose 5-phosphate biosynthesis (metabolic intermediate biosynthesis) in Sutcliffiella cohnii.
